KBase model GCF_000264495.1: Riboflavin metabolism
Organism: Thermogladius calderae 1633
9 reactions.
The model file names no subsystems; reactions are grouped by the subsystem or pathway that their identifiers have in BiGG, VMH, KEGG or MetaCyc, so a group may be only a fragment of its pathway.

reaction | equation | compartment | EC | gene rule | PMID
D-ribulose 5-phosphate formate-lyase (L-3,4-dihydroxybutan-2-one 4-phosphate-forming) | D-Ribulose5-phosphate => Formate + H+ + 3-4-dihydroxy-2-butanone4-phosphate | cytosol | 4.1.99.12 | - | -
5-amino-6-(D-ribitylamino)uracil butanedionetransferase | 4--1-D-Ribitylamino-5-aminouracil + 3-4-dihydroxy-2-butanone4-phosphate => 2 H2O + Phosphate + H+ + 6-7-Dimethyl-8--1-D-ribityllumazine | cytosol | 2.5.1.78 | - | -
6,7-Dimethyl-8-(1-D-ribityl)lumazine:6,7-dimethyl-8-(1-D-ribityl)lumazine 2,3-butanediyltransferase | H+ + 2 6-7-Dimethyl-8--1-D-ribityllumazine => Riboflavin + 4--1-D-Ribitylamino-5-aminouracil | cytosol | 2.5.1.9 | - | -
Riboflavin-5-phosphate phosphohydrolase (acid optimum) | Phosphate + Riboflavin => H2O + FMN | cytosol | 3.1.3.-, 3.1.3.102, 3.1.3.2 | - | -
FAD nucleotidohydrolase | AMP + FMN + 2 H+ => H2O + FAD | cytosol | 3.6.1.18, 3.6.1.9 | - | -
GTP 7,8-8,9-dihydrolase (diphosphate-forming) | 3 H2O + GTP => PPi + Formate + 3 H+ + 2,5-Diamino-6-(5'-phosphoribosylamino)-4-pyrimidineone | cytosol | 3.5.4.25 | - | -
2,5-Diamino-6-hydroxy-4-(5-phosphoribosylamino)-pyrimidine 2-aminohydrolase | H2O + H+ + 2,5-Diamino-6-(5'-phosphoribosylamino)-4-pyrimidineone => NH3 + 5-Amino-6--5-phosphoribosylaminouracil | cytosol | 3.5.4.26 | - | -
5-amino-6-(5-phosphoribitylamino)uracil:NADP+ 1'-oxidoreductase | NADPH + H+ + 5-Amino-6--5-phosphoribosylaminouracil => NADP + 5-Amino-6--5-phosphoribitylaminouracil | cytosol | 1.1.1.193 | - | -
pyrimidine phosphatase | H2O + 5-Amino-6--5-phosphoribitylaminouracil => Phosphate + 4--1-D-Ribitylamino-5-aminouracil | cytosol | 3.1.3.-, 3.1.3.104 | - | -